Glycolysis in Thermobacillus composti KWC4

Class: Carbohydrate degradation. Proteins placed by automatic annotation (unreviewed entries).

Sub-pathway: D-glyceraldehyde 3-phosphate and glycerone phosphate from D-glucose
Step 2 of 4: glucose-6-phosphate isomerase (EC 5.3.1.9). Genes: pgi (Theco_0615, L0ECD2)
  alpha-D-glucose 6-phosphate = beta-D-fructose 6-phosphate [RHEA:11816]
Step 3 of 4: 6-phosphofructokinase (EC 2.7.1.11). Genes: pfkA (Theco_1422, L0ECP8)
  beta-D-fructose 6-phosphate + ATP = beta-D-fructose 1,6-bisphosphate + ADP + H(+) [RHEA:16109]

Sub-pathway: D-glyceraldehyde 3-phosphate from glycerone phosphate
Step 1 of 1: triose-phosphate isomerase (EC 5.3.1.1). Genes: tpiA (Theco_3485, L0EJV5)
  D-glyceraldehyde 3-phosphate = dihydroxyacetone phosphate [RHEA:18585]

Sub-pathway: pyruvate from D-glyceraldehyde 3-phosphate
Step 2 of 5: phosphoglycerate kinase (EC 2.7.2.3). Genes: pgk (Theco_3486, L0EIK8)
  (2R)-3-phosphoglycerate + ATP = (2R)-3-phospho-glyceroyl phosphate + ADP [RHEA:14801]
Step 3 of 5: phosphoglycerate mutase (2,3-diphosphoglycerate-dependent) (EC 5.4.2.11); phosphoglycerate mutase (2,3-diphosphoglycerate-independent) (EC 5.4.2.12). Genes: gpmI (Theco_3484, L0EIS5)
  (2R)-2-phosphoglycerate = (2R)-3-phosphoglycerate [RHEA:15901]
Step 4 of 5: phosphopyruvate hydratase (EC 4.2.1.11). Genes: eno (Theco_3483, L0EGX8)
  (2R)-2-phosphoglycerate = phosphoenolpyruvate + H2O [RHEA:10164]
Step 5 of 5: pyruvate kinase (EC 2.7.1.40). Genes: Theco_2616 (L0EHR8)
  pyruvate + ATP = phosphoenolpyruvate + ADP + H(+) [RHEA:18157]
